One subsystem of EMBL GEMs Meiothermus chliarophilus DSM 9957, a genome-scale metabolic model of Meiothermus chliarophilus DSM 9957: 129 reactions and 16 genes.
The model file names no subsystems; reactions are grouped by the subsystem or pathway that their identifiers have in BiGG, VMH, KEGG or MetaCyc, so a group may be only a fragment of its pathway.

1. Acyl-(acyl carrier protein):phosphate acyltransferase (C12:0)
   Dodecanoyl-ACP (n-C12:0ACP) + H+ + Phosphate => Acyl carrier protein + Dodecanoly-phosphate (n-C12:0)  (cytosol)
   Genes: WP_027891787.1

2. Acyl-phosphate:glycerol-3-phosphate acyltransferase (C12:0)
   Dodecanoly-phosphate (n-C12:0) + Glycerol 3-phosphate => 1-dodecanoyl-sn-glycerol 3-phosphate + H+ + Phosphate  (cytosol)
   Genes: WP_027892262.1 or WP_027893666.1

3. 1-tetradecanoyl-sn-glycerol 3-phosphate O-acyltransferase (n-C12:0), EC 2.3.1.51
   1-dodecanoyl-sn-glycerol 3-phosphate + Dodecanoyl-ACP (n-C12:0ACP) => Acyl carrier protein + 1,2-didodecanoyl-sn-glycerol 3-phosphate  (cytosol)

4. CDP-diacylglycerol synthetase (n-C12:0), EC 2.7.7.41
   CTP + H+ + 1,2-didodecanoyl-sn-glycerol 3-phosphate => CDP-1,2-didodecanoylglycerol + Diphosphate  (cytosol)
   Genes: WP_027892240.1 or WP_051304171.1

5. CDP-Diacylglycerol pyrophostatase (n-C12:0), EC 3.6.1.26
   CDP-1,2-didodecanoylglycerol + H2O => CMP + 2 H+ + 1,2-didodecanoyl-sn-glycerol 3-phosphate  (cytosol)

6. Phosphatidylglycerol synthase (n-C12:0), EC 2.7.8.5
   CDP-1,2-didodecanoylglycerol + Glycerol 3-phosphate => CMP + H+ + Phosphatidylglycerophosphate (didodecanoyl, n-C12:0)  (cytosol)

7. Acylphosphatase (C12:0)
   Dodecanoly-phosphate (n-C12:0) + H2O => Dodecanoate (n-C12:0) + 2 H+ + Phosphate  (cytosol)
   Genes: WP_027894174.1

8. 2-acyl-glycerophospho-ethanolamine acyltransferase (n-C12:0)
   2-Acyl-sn-glycero-3-phosphoethanolamine (n-C12:0) + ATP + Dodecanoate (n-C12:0) => AMP + Phosphatidylethanolamine (didodecanoyl, n-C12:0) + Diphosphate  (cytosol)
   Genes: WP_051303845.1

9. 2-acyl-glycerophospho-glycerol acyltransferase (n-C12:0)
   2-Acyl-sn-glycero-3-phosphoglycerol (n-C12:0) + ATP + Dodecanoate (n-C12:0) => AMP + Phosphatidylglycerol (didodecanoyl, n-C12:0) + Diphosphate  (cytosol)
   Genes: WP_051303845.1

10. Acyl-(acyl carrier protein):phosphate acyltransferase (C14:0)
   H+ + Myristoyl-ACP (n-C14:0ACP) + Phosphate => Acyl carrier protein + Tetradecanoyl-phosphate (n-C14:0)  (cytosol)
   Genes: WP_027891787.1

11. Acyl-phosphate:glycerol-3-phosphate acyltransferase (C14:0)
   Glycerol 3-phosphate + Tetradecanoyl-phosphate (n-C14:0) => 1-tetradecanoyl-sn-glycerol 3-phosphate + H+ + Phosphate  (cytosol)
   Genes: WP_027892262.1 or WP_027893666.1

12. 1-tetradecanoyl-sn-glycerol 3-phosphate O-acyltransferase (n-C14:0), EC 2.3.1.51
   1-tetradecanoyl-sn-glycerol 3-phosphate + Myristoyl-ACP (n-C14:0ACP) => Acyl carrier protein + 1,2-ditetradecanoyl-sn-glycerol 3-phosphate  (cytosol)

13. CDP-diacylglycerol synthetase (n-C14:0), EC 2.7.7.41
   CTP + H+ + 1,2-ditetradecanoyl-sn-glycerol 3-phosphate => CDP-1,2-ditetradecanoylglycerol + Diphosphate  (cytosol)
   Genes: WP_027892240.1 or WP_051304171.1

14. Phosphatidylglycerol synthase (n-C14:0)
   CDP-1,2-ditetradecanoylglycerol + Glycerol 3-phosphate => CMP + H+ + Phosphatidylglycerophosphate (ditetradecanoyl, n-C14:0)  (cytosol)

15. Acylphosphatase (C14:0)
   H2O + Tetradecanoyl-phosphate (n-C14:0) => 2 H+ + Phosphate + Tetradecanoate (n-C14:0)  (cytosol)
   Genes: WP_027894174.1

16. 2-acyl-glycerophospho-ethanolamine acyltransferase (n-C14:0)
   2-Acyl-sn-glycero-3-phosphoethanolamine (n-C14:0) + ATP + Tetradecanoate (n-C14:0) => AMP + Phosphatidylethanolamine (ditetradecanoyl, n-C14:0) + Diphosphate  (cytosol)
   Genes: WP_051303845.1

17. 2-acyl-glycerophospho-glycerol acyltransferase (n-C14:0)
   2-Acyl-sn-glycero-3-phosphoglycerol (n-C14:0) + ATP + Tetradecanoate (n-C14:0) => AMP + Phosphatidylglycerol (ditetradecanoyl, n-C14:0) + Diphosphate  (cytosol)
   Genes: WP_051303845.1

18. Acyl-(acyl carrier protein):phosphate acyltransferase (C14:1)
   H+ + Phosphate + Cis-tetradec-7-enoyl-[acyl-carrier protein] (n-C14:1) => Acyl carrier protein + Tetradecanoyl-phosphate (n-C14:1)  (cytosol)
   Genes: WP_027891787.1

19. Acyl-phosphate:glycerol-3-phosphate acyltransferase (C14:1)
   Glycerol 3-phosphate + Tetradecanoyl-phosphate (n-C14:1) => 1-tetradec-7-enoyl-sn-glycerol 3-phosphate + H+ + Phosphate  (cytosol)
   Genes: WP_027892262.1 or WP_027893666.1

20. 1-tetradec-7-enoyl-sn-glycerol 3-phosphate O-acyltransferase (n-C14:1), EC 2.3.1.51
   1-tetradec-7-enoyl-sn-glycerol 3-phosphate + Cis-tetradec-7-enoyl-[acyl-carrier protein] (n-C14:1) => Acyl carrier protein + 1,2-ditetradec-7-enoyl-sn-glycerol 3-phosphate  (cytosol)

21. CDP-diacylglycerol synthetase (n-C14:1), EC 2.7.7.41
   CTP + H+ + 1,2-ditetradec-7-enoyl-sn-glycerol 3-phosphate => CDP-1,2-ditetradec-7-enoylglycerol + Diphosphate  (cytosol)
   Genes: WP_051304171.1

22. CDP-Diacylglycerol pyrophostatase (n-C14:1), EC 3.6.1.26
   CDP-1,2-ditetradec-7-enoylglycerol + H2O => CMP + 2 H+ + 1,2-ditetradec-7-enoyl-sn-glycerol 3-phosphate  (cytosol)

23. Phosphatidylglycerol synthase (n-C14:1)
   CDP-1,2-ditetradec-7-enoylglycerol + Glycerol 3-phosphate => CMP + H+ + Phosphatidylglycerophosphate (ditetradec-7-enoyl, n-C14:1)  (cytosol)

24. Acylphosphatase (C14:1)
   H2O + Tetradecanoyl-phosphate (n-C14:1) => 2 H+ + Phosphate + Tetradecenoate (n-C14:1)  (cytosol)
   Genes: WP_027894174.1

25. 2-acyl-glycerophospho-ethanolamine acyltransferase (n-C14:1)
   2-Acyl-sn-glycero-3-phosphoethanolamine (n-C14:1) + ATP + Tetradecenoate (n-C14:1) => AMP + Phosphatidylethanolamine (ditetradec-7-enoyl, n-C14:1) + Diphosphate  (cytosol)
   Genes: WP_051303845.1

26. 2-acyl-glycerophospho-glycerol acyltransferase (n-C14:1)
   2-Acyl-sn-glycero-3-phosphoglycerol (n-C14:1) + ATP + Tetradecenoate (n-C14:1) => AMP + Phosphatidylglycerol (ditetradec-7-enoyl, n-C14:1) + Diphosphate  (cytosol)
   Genes: WP_051303845.1

27. Acyl-(acyl carrier protein):phosphate acyltransferase (C16:0)
   H+ + Palmitoyl-ACP (n-C16:0ACP) + Phosphate => Acyl carrier protein + Hexadecanoyl-phosphate (n-C16:0)  (cytosol)
   Genes: WP_027891787.1

28. Acyl-phosphate:glycerol-3-phosphate acyltransferase (C16:0)
   Glycerol 3-phosphate + Hexadecanoyl-phosphate (n-C16:0) => 1-hexadecanoyl-sn-glycerol 3-phosphate + H+ + Phosphate  (cytosol)
   Genes: WP_027892262.1 or WP_027893666.1

29. 1-hexadecanoyl-sn-glycerol 3-phosphate O-acyltransferase (n-C16:0), EC 2.3.1.51
   1-hexadecanoyl-sn-glycerol 3-phosphate + Palmitoyl-ACP (n-C16:0ACP) => Acyl carrier protein + 1,2-dihexadecanoyl-sn-glycerol 3-phosphate  (cytosol)
   Genes: WP_027891411.1

30. CDP-diacylglycerol synthetase (n-C16:0), EC 2.7.7.41
   CTP + H+ + 1,2-dihexadecanoyl-sn-glycerol 3-phosphate => CDP-1,2-dihexadecanoylglycerol + Diphosphate  (cytosol)
   Genes: WP_027892240.1 or WP_051304171.1

31. Phosphatidylglycerol synthase (n-C16:0), EC 2.7.8.5
   CDP-1,2-dihexadecanoylglycerol + Glycerol 3-phosphate => CMP + H+ + Phosphatidylglycerophosphate (dihexadecanoyl, n-C16:0)  (cytosol)

32. Phosphatidylglycerol phosphate phosphatase (n-C16:0), EC 3.1.3.27
   H2O + Phosphatidylglycerophosphate (dihexadecanoyl, n-C16:0) => Phosphatidylglycerol (dihexadecanoyl, n-C16:0) + Phosphate  (cytosol)

33. Phosphatidate phosphatase (n-C16:0), EC 3.1.3.4
   H2O + 1,2-dihexadecanoyl-sn-glycerol 3-phosphate => 1,2-Diacyl-sn-glycerol (dihexadecanoyl, n-C16:0) + Phosphate  (cytosol)

34. Diacylglycerol kinase (n-C16:0), EC 2.7.1.107
   1,2-Diacyl-sn-glycerol (dihexadecanoyl, n-C16:0) + ATP => ADP + H+ + 1,2-dihexadecanoyl-sn-glycerol 3-phosphate  (cytosol)
   Genes: WP_027891803.1

35. Acylphosphatase (C16:0)
   H2O + Hexadecanoyl-phosphate (n-C16:0) => 2 H+ + Hexadecanoate (n-C16:0) + Phosphate  (cytosol)
   Genes: WP_027894174.1

36. 2-acyl-glycerophospho-ethanolamine acyltransferase (n-C16:0), EC 2.3.1.40
   2-Acyl-sn-glycero-3-phosphoethanolamine (n-C16:0) + ATP + Hexadecanoate (n-C16:0) => AMP + Phosphatidylethanolamine (dihexadecanoyl, n-C16:0) + Diphosphate  (cytosol)
   Genes: WP_051303845.1

37. Acyl-(acyl carrier protein):phosphate acyltransferase (C16:1)
   H+ + Cis-hexadec-9-enoyl-[acyl-carrier protein] (n-C16:1) + Phosphate => Acyl carrier protein + Hexadecanoyl-phosphate (n-C16:1)  (cytosol)
   Genes: WP_027891787.1

38. Acyl-phosphate:glycerol-3-phosphate acyltransferase (C16:1)
   Glycerol 3-phosphate + Hexadecanoyl-phosphate (n-C16:1) => 1-hexadec-9-enoyl-sn-glycerol 3-phosphate + H+ + Phosphate  (cytosol)
   Genes: WP_027892262.1 or WP_027893666.1

39. 1-hexadec-7-enoyl-sn-glycerol 3-phosphate O-acyltransferase (n-C16:1), EC 2.3.1.51
   1-hexadec-9-enoyl-sn-glycerol 3-phosphate + Cis-hexadec-9-enoyl-[acyl-carrier protein] (n-C16:1) => Acyl carrier protein + 1,2-dihexadec-9-enoyl-sn-glycerol 3-phosphate  (cytosol)
   Genes: WP_027891411.1

40. CDP-diacylglycerol synthetase (n-C16:1), EC 2.7.7.41
   CTP + H+ + 1,2-dihexadec-9-enoyl-sn-glycerol 3-phosphate => CDP-1,2-dihexadec-9-enoylglycerol + Diphosphate  (cytosol)
   Genes: WP_027892240.1 or WP_051304171.1

41. Phosphatidylglycerol synthase (n-C16:1), EC 2.7.8.5
   CDP-1,2-dihexadec-9-enoylglycerol + Glycerol 3-phosphate => CMP + H+ + Phosphatidylglycerophosphate (dihexadec-9-enoyl, n-C16:1)  (cytosol)

42. Acylphosphatase (C16:1)
   H2O + Hexadecanoyl-phosphate (n-C16:1) => 2 H+ + Hexadecenoate (n-C16:1) + Phosphate  (cytosol)
   Genes: WP_027894174.1

43. 2-acyl-glycerophospho-ethanolamine acyltransferase (n-C16:1)
   2-Acyl-sn-glycero-3-phosphoethanolamine (n-C16:1) + ATP + Hexadecenoate (n-C16:1) => AMP + Phosphatidylethanolamine (dihexadec-9enoyl, n-C16:1) + Diphosphate  (cytosol)
   Genes: WP_051303845.1

44. 2-acyl-glycerophospho-glycerol acyltransferase (n-C16:1)
   2-Acyl-sn-glycero-3-phosphoglycerol (n-C16:1) + ATP + Hexadecenoate (n-C16:1) => AMP + Phosphatidylglycerol (dihexadec-9-enoyl, n-C16:1) + Diphosphate  (cytosol)
   Genes: WP_051303845.1

45. Acyl-(acyl carrier protein):phosphate acyltransferase (C18:0)
   H+ + Octadecanoyl-ACP (n-C18:0ACP) + Phosphate => Acyl carrier protein + Octadecanoyl-phosphate (n-C18:0)  (cytosol)
   Genes: WP_027891787.1

46. Acyl-phosphate:glycerol-3-phosphate acyltransferase (C18:0)
   Glycerol 3-phosphate + Octadecanoyl-phosphate (n-C18:0) => 1-octadecanoyl-sn-glycerol 3-phosphate + H+ + Phosphate  (cytosol)
   Genes: WP_027892262.1 or WP_027893666.1

47. 1-octadecanoyl-sn-glycerol 3-phosphate O-acyltransferase (n-C18:0), EC 2.3.1.51
   1-octadecanoyl-sn-glycerol 3-phosphate + Octadecanoyl-ACP (n-C18:0ACP) => Acyl carrier protein + 1,2-dioctadecanoyl-sn-glycerol 3-phosphate  (cytosol)
   Genes: WP_027891411.1

48. CDP-diacylglycerol synthetase (n-C18:0), EC 2.7.7.41
   CTP + H+ + 1,2-dioctadecanoyl-sn-glycerol 3-phosphate => CDP-1,2-dioctadecanoylglycerol + Diphosphate  (cytosol)
   Genes: WP_027892240.1 or WP_051304171.1

49. Phosphatidylglycerol synthase (n-C18:0), EC 2.7.8.5
   CDP-1,2-dioctadecanoylglycerol + Glycerol 3-phosphate => CMP + H+ + Phosphatidylglycerophosphate (dioctadecanoyl, n-C18:0)  (cytosol)

50. Acylphosphatase (C18:0)
   H2O + Octadecanoyl-phosphate (n-C18:0) => 2 H+ + Octadecanoate (n-C18:0) + Phosphate  (cytosol)
   Genes: WP_027894174.1

51. 2-acyl-glycerophospho-ethanolamine acyltransferase (n-C18:0), EC 2.3.1.40
   2-Acyl-sn-glycero-3-phosphoethanolamine (n-C18:0) + ATP + Octadecanoate (n-C18:0) => AMP + Phosphatidylethanolamine (dioctadecanoyl, n-C18:0) + Diphosphate  (cytosol)
   Genes: WP_051303845.1

52. 2-acyl-glycerophospho-glycerol acyltransferase (n-C18:0)
   2-Acyl-sn-glycero-3-phosphoglycerol (n-C18:0) + ATP + Octadecanoate (n-C18:0) => AMP + Phosphatidylglycerol (dioctadecanoyl, n-C18:0) + Diphosphate  (cytosol)
   Genes: WP_051303845.1

53. Acyl-(acyl carrier protein):phosphate acyltransferase (C18:1)
   H+ + Cis-octadec-11-enoyl-[acyl-carrier protein] (n-C18:1) + Phosphate => Acyl carrier protein + Octadecanoyl-phosphate (n-C18:1)  (cytosol)
   Genes: WP_027891787.1

54. Acyl-phosphate:glycerol-3-phosphate acyltransferase (C18:1)
   Glycerol 3-phosphate + Octadecanoyl-phosphate (n-C18:1) => 1-octadec-11-enoyl-sn-glycerol 3-phosphate + H+ + Phosphate  (cytosol)
   Genes: WP_027892262.1 or WP_027893666.1

55. 1-octadec-7-enoyl-sn-glycerol 3-phosphate O-acyltransferase (n-C18:1), EC 2.3.1.51
   1-octadec-11-enoyl-sn-glycerol 3-phosphate + Cis-octadec-11-enoyl-[acyl-carrier protein] (n-C18:1) => Acyl carrier protein + 1,2-dioctadec-11-enoyl-sn-glycerol 3-phosphate  (cytosol)
   Genes: WP_027891411.1

56. CDP-diacylglycerol synthetase (n-C18:1), EC 2.7.7.41
   CTP + H+ + 1,2-dioctadec-11-enoyl-sn-glycerol 3-phosphate => CDP-1,2-dioctadec-11-enoylglycerol + Diphosphate  (cytosol)
   Genes: WP_027892240.1 or WP_051304171.1

57. Phosphatidylglycerol synthase (n-C18:1), EC 2.7.8.5
   CDP-1,2-dioctadec-11-enoylglycerol + Glycerol 3-phosphate => CMP + H+ + Phosphatidylglycerophosphate (dioctadec-11-enoyl, n-C18:1)  (cytosol)

58. Acylphosphatase (C18:1)
   H2O + Octadecanoyl-phosphate (n-C18:1) => 2 H+ + Octadecenoate (n-C18:1) + Phosphate  (cytosol)
   Genes: WP_027894174.1

59. 2-acyl-glycerophospho-ethanolamine acyltransferase (n-C18:1)
   2-Acyl-sn-glycero-3-phosphoethanolamine (n-C18:1) + ATP + Octadecenoate (n-C18:1) => AMP + Phosphatidylethanolamine (dioctadec-11-enoyl, n-C18:1) + Diphosphate  (cytosol)
   Genes: WP_051303845.1

60. 2-acyl-glycerophospho-glycerol acyltransferase (n-C18:1)
   2-Acyl-sn-glycero-3-phosphoglycerol (n-C18:1) + ATP + Octadecenoate (n-C18:1) => AMP + Phosphatidylglycerol (dioctadec-11-enoyl, n-C18:1) + Diphosphate  (cytosol)
   Genes: WP_051303845.1

61. Diacylglycerol kinase (n-C12:0)
   1,2-Diacyl-sn-glycerol (didodecanoyl, n-C12:0) + ATP => ADP + H+ + 1,2-didodecanoyl-sn-glycerol 3-phosphate  (cytosol)
   Genes: WP_027891803.1

62. Diacylglycerol kinase (n-C14:0)
   1,2-Diacyl-sn-glycerol (ditetradecanoyl, n-C14:0) + ATP => ADP + H+ + 1,2-ditetradecanoyl-sn-glycerol 3-phosphate  (cytosol)
   Genes: WP_027891803.1

63. Diacylglycerol kinase (n-C14:1)
   1,2-Diacyl-sn-glycerol (ditetradec-7-enoyl, n-C14:1) + ATP => ADP + H+ + 1,2-ditetradec-7-enoyl-sn-glycerol 3-phosphate  (cytosol)
   Genes: WP_027891803.1

64. Diacylglycerol kinase (n-C16:1)
   1,2-Diacyl-sn-glycerol (dihexadec-9-enoyl, n-C16:1) + ATP => ADP + H+ + 1,2-dihexadec-9-enoyl-sn-glycerol 3-phosphate  (cytosol)
   Genes: WP_027891803.1

65. Diacylglycerol kinase (n-C18:0)
   1,2-Diacyl-sn-glycerol (dioctadecanoyl, n-C18:0) + ATP => ADP + H+ + 1,2-dioctadecanoyl-sn-glycerol 3-phosphate  (cytosol)
   Genes: WP_027891803.1

66. Diacylglycerol kinase (n-C18:1)
   1,2-Diacyl-sn-glycerol (dioctadec-11-enoyl, n-C18:1) + ATP => ADP + H+ + 1,2-dioctadec-11-enoyl-sn-glycerol 3-phosphate  (cytosol)
   Genes: WP_027891803.1

67. Glycerophosphodiester phosphodiesterase (Glycerophosphocholine), EC 3.1.4.46
   Sn-Glycero-3-phosphocholine + H2O => Choline + Glycerol 3-phosphate + H+  (cytosol)
   Genes: WP_027891471.1 or WP_027892777.1 or WP_027893203.1

68. Glycerol-3-phosphate acyltransferase (C16:0), EC 2.3.1.15
   Glycerol 3-phosphate + Palmitoyl-ACP (n-C16:0ACP) => 1-hexadecanoyl-sn-glycerol 3-phosphate + Acyl carrier protein  (cytosol)
   Genes: WP_027893938.1

69. Glycerol-3-phosphate acyltransferase (C16:1), EC 2.3.1.15
   Glycerol 3-phosphate + Cis-hexadec-9-enoyl-[acyl-carrier protein] (n-C16:1) => 1-hexadec-9-enoyl-sn-glycerol 3-phosphate + Acyl carrier protein  (cytosol)
   Genes: WP_027893938.1

70. Glycerol-3-phosphate acyltransferase (C18:0), EC 2.3.1.15
   Glycerol 3-phosphate + Octadecanoyl-ACP (n-C18:0ACP) => 1-octadecanoyl-sn-glycerol 3-phosphate + Acyl carrier protein  (cytosol)
   Genes: WP_027893938.1

71. Glycerol-3-phosphate acyltransferase (C18:1), EC 2.3.1.15
   Glycerol 3-phosphate + Cis-octadec-11-enoyl-[acyl-carrier protein] (n-C18:1) => 1-octadec-11-enoyl-sn-glycerol 3-phosphate + Acyl carrier protein  (cytosol)
   Genes: WP_027893938.1

72. Glycerol-3-phosphate dehydrogenase (NAD), EC 1.1.1.94
   Glycerol 3-phosphate + NAD+ <=> Dihydroxyacetone phosphate + H+ + NADH  (cytosol)
   Genes: WP_027891024.1 or WP_027891767.1

73. Glycerophosphodiester phosphodiesterase (Glycerophosphoethanolamine), EC 3.1.4.46
   Sn-Glycero-3-phosphoethanolamine + H2O => Ethanolamine + Glycerol 3-phosphate + H+  (cytosol)
   Genes: WP_027891471.1 or WP_027893203.1

74. Glycerophosphodiester phosphodiesterase (Glycerophosphoserine), EC 3.1.4.46
   Glycerophosphoserine + H2O => Glycerol 3-phosphate + H+ + L-Serine  (cytosol)
   Genes: WP_027891471.1 or WP_027893203.1

75. Glycerophosphodiester phosphodiesterase (Glycerophosphoglycerol), EC 3.1.4.46
   Glycerophosphoglycerol + H2O => Glycerol + Glycerol 3-phosphate + H+  (cytosol)
   Genes: WP_027891471.1 or WP_027893203.1

76. Glycerophosphodiester phosphodiesterase (Glycerophosphoinositol), EC 3.1.4.44
   Sn-Glycero-3-phospho-1-inositol + H2O => Glycerol 3-phosphate + H+ + Myo-Inositol  (cytosol)
   Genes: WP_027891471.1 or WP_027893203.1

77. Phosphatidylglycerol phosphate phosphatase (periplasm, n-C14:0), EC 3.1.3.27
   H2O + Phosphatidylglycerophosphate (didodecanoyl, n-C12:0) => Phosphatidylglycerol (didodecanoyl, n-C12:0) + Phosphate  (periplasm)

78. Cardiolipin synthase (periplasmic, n-C12:0)
   2 Phosphatidylglycerol (didodecanoyl, n-C12:0) <=> Cardiolipin (tetradodecanoyl, n-C12:0) + Glycerol  (periplasm)
   Genes: WP_084542465.1

79. Cardiolipin hydrolase (periplasm, n-C12:0)
   Cardiolipin (tetradodecanoyl, n-C12:0) + H2O => H+ + 1,2-didodecanoyl-sn-glycerol 3-phosphate + Phosphatidylglycerol (didodecanoyl, n-C12:0)  (periplasm)

80. Phosphatidate phosphatase (periplasmic, n-C12:0)
   H2O + 1,2-didodecanoyl-sn-glycerol 3-phosphate => 1,2-Diacyl-sn-glycerol (didodecanoyl, n-C12:0) + Phosphate  (periplasm)

81. Phospholipase A2 (phosphatidate, n-C12:0) (periplasm), EC 3.1.1.4
   H2O + 1,2-didodecanoyl-sn-glycerol 3-phosphate => 1-dodecanoyl-sn-glycerol 3-phosphate + Dodecanoate (n-C12:0) + H+  (periplasm)

82. Lysophospholipase L1 (2-acylglycerophosphotidate, n-C12:0) (periplasm), EC 3.1.1.5
   1-dodecanoyl-sn-glycerol 3-phosphate + H2O => Dodecanoate (n-C12:0) + Glycerol 3-phosphate + H+  (periplasm)

83. Phospholipase A1 (phosphatidylglycerol, n-C12:0) (periplasm)
   H2O + Phosphatidylglycerol (didodecanoyl, n-C12:0) => 2-Acyl-sn-glycero-3-phosphoglycerol (n-C12:0) + Dodecanoate (n-C12:0) + H+  (periplasm)

84. Cardiolipin synthase (periplasmic, n-C14:0)
   2 Phosphatidylglycerol (ditetradecanoyl, n-C14:0) <=> Cardiolipin (tetratetradecanoyl, n-C14:0) + Glycerol  (periplasm)
   Genes: WP_084542465.1

85. Cardiolipin hydrolase (periplasm, n-C14:0)
   Cardiolipin (tetratetradecanoyl, n-C14:0) + H2O => H+ + 1,2-ditetradecanoyl-sn-glycerol 3-phosphate + Phosphatidylglycerol (ditetradecanoyl, n-C14:0)  (periplasm)

86. Phosphatidate phosphatase (periplasmic, n-C14:0)
   H2O + 1,2-ditetradecanoyl-sn-glycerol 3-phosphate => 1,2-Diacyl-sn-glycerol (ditetradecanoyl, n-C14:0) + Phosphate  (periplasm)

87. Phospholipase A1 (phosphatidylglycerol, n-C14:0) (periplasm)
   H2O + Phosphatidylglycerol (ditetradecanoyl, n-C14:0) => 2-Acyl-sn-glycero-3-phosphoglycerol (n-C14:0) + H+ + Tetradecanoate (n-C14:0)  (periplasm)

88. Phospholipase A2 (phosphatidylglycerol, n-C14:0) (periplasm)
   H2O + Phosphatidylglycerol (ditetradecanoyl, n-C14:0) => 1-Acyl-sn-glycero-3-phosphoglycerol (n-C14:0) + H+ + Tetradecanoate (n-C14:0)  (periplasm)

89. Lysophospholipase L1 (2-acylglycerophosphoglycerol, n-C14:0) (periplasm)
   1-Acyl-sn-glycero-3-phosphoglycerol (n-C14:0) + H2O => Glycerophosphoglycerol + H+ + Tetradecanoate (n-C14:0)  (periplasm)

90. Cardiolipin synthase (periplasmic, n-C14:1)
   2 Phosphatidylglycerol (ditetradec-7-enoyl, n-C14:1) <=> Cardiolipin (tetratetradec-7-enoyl, n-C14:1) + Glycerol  (periplasm)
   Genes: WP_084542465.1

91. Cardiolipin hydrolase (periplasm, n-C14:1)
   Cardiolipin (tetratetradec-7-enoyl, n-C14:1) + H2O => H+ + 1,2-ditetradec-7-enoyl-sn-glycerol 3-phosphate + Phosphatidylglycerol (ditetradec-7-enoyl, n-C14:1)  (periplasm)

92. Phosphatidate phosphatase (periplasmic, n-C14:1)
   H2O + 1,2-ditetradec-7-enoyl-sn-glycerol 3-phosphate => 1,2-Diacyl-sn-glycerol (ditetradec-7-enoyl, n-C14:1) + Phosphate  (periplasm)

93. Phospholipase A2 (phosphatidate, n-C14:1) (periplasm), EC 3.1.1.4
   H2O + 1,2-ditetradec-7-enoyl-sn-glycerol 3-phosphate => 1-tetradec-7-enoyl-sn-glycerol 3-phosphate + H+ + Tetradecenoate (n-C14:1)  (periplasm)

94. Lysophospholipase L1 (2-acylglycerophosphotidate, n-C14:1) (periplasm), EC 3.1.1.5
   1-tetradec-7-enoyl-sn-glycerol 3-phosphate + H2O => Glycerol 3-phosphate + H+ + Tetradecenoate (n-C14:1)  (periplasm)

95. Phospholipase A1 (phosphatidylglycerol, n-C14:1) (periplasm)
   H2O + Phosphatidylglycerol (ditetradec-7-enoyl, n-C14:1) => 2-Acyl-sn-glycero-3-phosphoglycerol (n-C14:1) + H+ + Tetradecenoate (n-C14:1)  (periplasm)

96. Cardiolipin synthase (periplasmic, n-C16:1)
   2 Phosphatidylglycerol (dihexadec-9-enoyl, n-C16:1) <=> Cardiolipin (tetrahexadec-9-enoyl, n-C16:1) + Glycerol  (periplasm)
   Genes: WP_084542465.1

97. Cardiolipin hydrolase (periplasm, n-C16:1)
   Cardiolipin (tetrahexadec-9-enoyl, n-C16:1) + H2O => H+ + 1,2-dihexadec-9-enoyl-sn-glycerol 3-phosphate + Phosphatidylglycerol (dihexadec-9-enoyl, n-C16:1)  (periplasm)

98. Phosphatidate phosphatase (periplasmic, n-C16:1)
   H2O + 1,2-dihexadec-9-enoyl-sn-glycerol 3-phosphate => 1,2-Diacyl-sn-glycerol (dihexadec-9-enoyl, n-C16:1) + Phosphate  (periplasm)

99. Phospholipase A2 (phosphatidate, n-C16:1) (periplasm)
   H2O + 1,2-dihexadec-9-enoyl-sn-glycerol 3-phosphate => 1-hexadec-9-enoyl-sn-glycerol 3-phosphate + H+ + Hexadecenoate (n-C16:1)  (periplasm)

100. Lysophospholipase L1 (2-acylglycerophosphotidate, n-C16:1) (periplasm)
   1-hexadec-9-enoyl-sn-glycerol 3-phosphate + H2O => Glycerol 3-phosphate + H+ + Hexadecenoate (n-C16:1)  (periplasm)

101. Phospholipase A1 (phosphatidylglycerol, n-C16:1) (periplasm)
   H2O + Phosphatidylglycerol (dihexadec-9-enoyl, n-C16:1) => 2-Acyl-sn-glycero-3-phosphoglycerol (n-C16:1) + H+ + Hexadecenoate (n-C16:1)  (periplasm)

102. Cardiolipin synthase (periplasmic, n-C18:0)
   2 Phosphatidylglycerol (dioctadecanoyl, n-C18:0) <=> Cardiolipin (tetraoctadecanoyl, n-C18:0) + Glycerol  (periplasm)
   Genes: WP_084542465.1

103. Cardiolipin hydrolase (periplasm, n-C18:0)
   Cardiolipin (tetraoctadecanoyl, n-C18:0) + H2O => H+ + 1,2-dioctadecanoyl-sn-glycerol 3-phosphate + Phosphatidylglycerol (dioctadecanoyl, n-C18:0)  (periplasm)

104. Phosphatidate phosphatase (periplasmic, n-C18:0)
   H2O + 1,2-dioctadecanoyl-sn-glycerol 3-phosphate => 1,2-Diacyl-sn-glycerol (dioctadecanoyl, n-C18:0) + Phosphate  (periplasm)

105. Phospholipase A2 (phosphatidate, n-C18:0) (periplasm), EC 3.1.1.4
   H2O + 1,2-dioctadecanoyl-sn-glycerol 3-phosphate => 1-octadecanoyl-sn-glycerol 3-phosphate + H+ + Octadecanoate (n-C18:0)  (periplasm)

106. Lysophospholipase L1 (2-acylglycerophosphotidate, n-C18:0) (periplasm), EC 3.1.1.5
   1-octadecanoyl-sn-glycerol 3-phosphate + H2O => Glycerol 3-phosphate + H+ + Octadecanoate (n-C18:0)  (periplasm)

107. Phospholipase A1 (phosphatidylglycerol, n-C18:0) (periplasm)
   H2O + Phosphatidylglycerol (dioctadecanoyl, n-C18:0) => 2-Acyl-sn-glycero-3-phosphoglycerol (n-C18:0) + H+ + Octadecanoate (n-C18:0)  (periplasm)

108. Cardiolipin synthase (periplasmic, n-C18:1)
   2 Phosphatidylglycerol (dioctadec-11-enoyl, n-C18:1) <=> Cardiolipin (tetraoctadec-11-enoyl, n-C18:1) + Glycerol  (periplasm)
   Genes: WP_084542465.1

109. Cardiolipin hydrolase (periplasm, n-C18:1)
   Cardiolipin (tetraoctadec-11-enoyl, n-C18:1) + H2O => H+ + 1,2-dioctadec-11-enoyl-sn-glycerol 3-phosphate + Phosphatidylglycerol (dioctadec-11-enoyl, n-C18:1)  (periplasm)

110. Phosphatidate phosphatase (periplasmic, n-C18:1)
   H2O + 1,2-dioctadec-11-enoyl-sn-glycerol 3-phosphate => 1,2-Diacyl-sn-glycerol (dioctadec-11-enoyl, n-C18:1) + Phosphate  (periplasm)

111. Phospholipase A2 (phosphatidate, n-C18:1) (periplasm)
   H2O + 1,2-dioctadec-11-enoyl-sn-glycerol 3-phosphate => 1-octadec-11-enoyl-sn-glycerol 3-phosphate + H+ + Octadecenoate (n-C18:1)  (periplasm)

112. Lysophospholipase L1 (2-acylglycerophosphotidate, n-C18:1) (periplasm)
   1-octadec-11-enoyl-sn-glycerol 3-phosphate + H2O => Glycerol 3-phosphate + H+ + Octadecenoate (n-C18:1)  (periplasm)

113. Phospholipase A1 (phosphatidylglycerol, n-C18:1) (periplasm)
   H2O + Phosphatidylglycerol (dioctadec-11-enoyl, n-C18:1) => 2-Acyl-sn-glycero-3-phosphoglycerol (n-C18:1) + H+ + Octadecenoate (n-C18:1)  (periplasm)

114. Phosphatidylglycerol phosphate phosphatase (periplasm, n-C14:0)
   H2O + Phosphatidylglycerophosphate (ditetradecanoyl, n-C14:0) => Phosphatidylglycerol (ditetradecanoyl, n-C14:0) + Phosphate  (periplasm)

115. Phosphatidylglycerol phosphate phosphatase (periplasm, n-C14:1)
   H2O + Phosphatidylglycerophosphate (ditetradec-7-enoyl, n-C14:1) => Phosphatidylglycerol (ditetradec-7-enoyl, n-C14:1) + Phosphate  (periplasm)

116. Phosphatidylglycerol phosphate phosphatase (periplasm, n-C16:1), EC 3.1.3.27
   H2O + Phosphatidylglycerophosphate (dihexadec-9-enoyl, n-C16:1) => Phosphatidylglycerol (dihexadec-9-enoyl, n-C16:1) + Phosphate  (periplasm)

117. Phosphatidylglycerol phosphate phosphatase (periplasm, n-C18:0), EC 3.1.3.27
   H2O + Phosphatidylglycerophosphate (dioctadecanoyl, n-C18:0) => Phosphatidylglycerol (dioctadecanoyl, n-C18:0) + Phosphate  (periplasm)

118. Phosphatidylglycerol phosphate phosphatase (periplasm, n-C18:1), EC 3.1.3.27
   H2O + Phosphatidylglycerophosphate (dioctadec-11-enoyl, n-C18:1) => Phosphatidylglycerol (dioctadec-11-enoyl, n-C18:1) + Phosphate  (periplasm)

119. Phospholipase A1 (phosphatidylethanolamine, n-C12:0) (periplasm)
   H2O + Phosphatidylethanolamine (didodecanoyl, n-C12:0) => 2-Acyl-sn-glycero-3-phosphoethanolamine (n-C12:0) + Dodecanoate (n-C12:0) + H+  (periplasm)

120. Phospholipase A1 (phosphatidylethanolamine, n-C14:0) (periplasm)
   H2O + Phosphatidylethanolamine (ditetradecanoyl, n-C14:0) => 2-Acyl-sn-glycero-3-phosphoethanolamine (n-C14:0) + H+ + Tetradecanoate (n-C14:0)  (periplasm)

121. Phospholipase A1 (phosphatidylethanolamine, n-C14:1) (periplasm)
   H2O + Phosphatidylethanolamine (ditetradec-7-enoyl, n-C14:1) => 2-Acyl-sn-glycero-3-phosphoethanolamine (n-C14:1) + H+ + Tetradecenoate (n-C14:1)  (periplasm)

122. Phospholipase A1 (phosphatidylethanolamine, n-C16:0) (periplasm), EC 3.1.1.32
   H2O + Phosphatidylethanolamine (dihexadecanoyl, n-C16:0) => 2-Acyl-sn-glycero-3-phosphoethanolamine (n-C16:0) + H+ + Hexadecanoate (n-C16:0)  (periplasm)

123. Phospholipase A1 (phosphatidylethanolamine, n-C16:1) (periplasm)
   H2O + Phosphatidylethanolamine (dihexadec-9enoyl, n-C16:1) => 2-Acyl-sn-glycero-3-phosphoethanolamine (n-C16:1) + H+ + Hexadecenoate (n-C16:1)  (periplasm)

124. Phospholipase A1 (phosphatidylethanolamine, n-C18:0) (periplasm), EC 3.1.1.32
   H2O + Phosphatidylethanolamine (dioctadecanoyl, n-C18:0) => 2-Acyl-sn-glycero-3-phosphoethanolamine (n-C18:0) + H+ + Octadecanoate (n-C18:0)  (periplasm)

125. Phospholipase A1 (phosphatidylethanolamine, n-C18:1) (periplasm)
   H2O + Phosphatidylethanolamine (dioctadec-11-enoyl, n-C18:1) => 2-Acyl-sn-glycero-3-phosphoethanolamine (n-C18:1) + H+ + Octadecenoate (n-C18:1)  (periplasm)

126. Phospholipase A2 (phosphatidate, n-C16:0) (periplasm), EC 3.1.1.4
   H2O + 1,2-dihexadecanoyl-sn-glycerol 3-phosphate => 1-hexadecanoyl-sn-glycerol 3-phosphate + H+ + Hexadecanoate (n-C16:0)  (periplasm)

127. Lysophospholipase L1 (2-acylglycerophosphotidate, n-C16:0) (periplasm), EC 3.1.1.5
   1-hexadecanoyl-sn-glycerol 3-phosphate + H2O => Glycerol 3-phosphate + H+ + Hexadecanoate (n-C16:0)  (periplasm)

128. Phospholipase A2 (phosphatidylglycerol, n-C16:0) (periplasm)
   H2O + Phosphatidylglycerol (dihexadecanoyl, n-C16:0) => 1-Acyl-sn-glycero-3-phosphoglycerol (n-C16:0) + H+ + Hexadecanoate (n-C16:0)  (periplasm)

129. Lysophospholipase L1 (2-acylglycerophosphoglycerol, n-C16:0) (periplasm)
   1-Acyl-sn-glycero-3-phosphoglycerol (n-C16:0) + H2O => Glycerophosphoglycerol + H+ + Hexadecanoate (n-C16:0)  (periplasm)

Genes: WP_051303845.1, WP_027891787.1, WP_027891411.1, WP_027892262.1, WP_027893666.1, WP_027894174.1, WP_084542465.1, WP_027891803.1, WP_027892240.1, WP_051304171.1, WP_027893938.1, WP_027891024.1, WP_027891767.1, WP_027891471.1, WP_027892777.1, WP_027893203.1

Subsystem: Glycerophospholipid metabolism